DTDP-L-rhamnose biosynthesis in Gottschalkia purinilytica

Class: Carbohydrate biosynthesis. Proteins placed by automatic annotation (unreviewed entries).

Other members. Genes: CLPU_2c00980 (A0A0L0WDU0)
